# Multi-process regulation > UPR (Unfolded Protein Response) signalling > S1P/S2P-bZIP17/28 pathway > regulatory co-chaperone (BAG7)

Organism: Capsicum annuum
Source: MapMan bin assignment (PLAZA 5.0)

Genes assigned to this bin (2):
- CAN.G319.13
- CAN.G48.15

Identifier: 27.11.2.4
Parent bin: Multi-process regulation > UPR (Unfolded Protein Response) signalling > S1P/S2P-bZIP17/28 pathway
